Carbohydrate metabolism > sucrose metabolism > biosynthesis
Ceratophyllum demersum, MapMan bin assignment (PLAZA 5.0)

Identifier: 3.1.2
Parent bin: Carbohydrate metabolism > sucrose metabolism
Child terms with annotated genes: Carbohydrate metabolism > sucrose metabolism > biosynthesis > cytosolic triose-phosphate isomerase (2); Carbohydrate metabolism > sucrose metabolism > biosynthesis > cytosolic fructose-bisphosphate aldolase (1); Carbohydrate metabolism > sucrose metabolism > biosynthesis > cytosolic fructose-1,6-bisphosphatase (2); Carbohydrate metabolism > sucrose metabolism > biosynthesis > cytosolic phosphoglucose isomerase (2); Carbohydrate metabolism > sucrose metabolism > biosynthesis > cytosolic phosphoglucomutase (1); Carbohydrate metabolism > sucrose metabolism > biosynthesis > cytosolic UDP-glucose pyrophosphorylase (2); Carbohydrate metabolism > sucrose metabolism > biosynthesis > sucrose-phosphate synthase (4); Carbohydrate metabolism > sucrose metabolism > biosynthesis > sucrose-phosphate phosphatase (1)

Carbohydrate metabolism > sucrose metabolism > biosynthesis > cytosolic triose-phosphate isomerase (2):
- CDE02G2070
- CDE08G0056

Carbohydrate metabolism > sucrose metabolism > biosynthesis > cytosolic fructose-bisphosphate aldolase (1):
- CDE04G0366

Carbohydrate metabolism > sucrose metabolism > biosynthesis > cytosolic fructose-1,6-bisphosphatase (2):
- CDE08G0471
- CDE02G3944

Carbohydrate metabolism > sucrose metabolism > biosynthesis > cytosolic phosphoglucose isomerase (2):
- CDE05G1619
- CDE11G0237

Carbohydrate metabolism > sucrose metabolism > biosynthesis > cytosolic phosphoglucomutase (1):
- CDE06G1160

Carbohydrate metabolism > sucrose metabolism > biosynthesis > cytosolic UDP-glucose pyrophosphorylase (2):
CDE02G0713, CDE04G1424

Carbohydrate metabolism > sucrose metabolism > biosynthesis > sucrose-phosphate synthase (4):
CDE02G2402, CDE05G3453, CDE06G0964, CDE08G0749

Carbohydrate metabolism > sucrose metabolism > biosynthesis > sucrose-phosphate phosphatase (1):
CDE08G0609
